Gluconeogenesis in Indibacter alkaliphilus LW1

Class: Carbohydrate biosynthesis. Proteins placed by automatic annotation (unreviewed entries).

Member: glucose-6-phosphate isomerase (EC 5.3.1.9). Genes: pgi (A33Q_1995, S2DD46)
  alpha-D-glucose 6-phosphate = beta-D-fructose 6-phosphate [RHEA:11816]
Member: triose-phosphate isomerase (EC 5.3.1.1). Genes: tpiA (A33Q_4230, S2CYA3)
  D-glyceraldehyde 3-phosphate = dihydroxyacetone phosphate [RHEA:18585]
Member: phosphoenolpyruvate carboxykinase (ATP) (EC 4.1.1.49). Genes: pckA (A33Q_1145, S2E1Y6)
  oxaloacetate + ATP = phosphoenolpyruvate + ADP + CO2 [RHEA:18617]
